Ralstonia solanacearum HA4-1

Carbohydrate-active enzymes of this genome, by CAZy family (locus or protein name [GenBank protein]).
Taxonomy ID: 305
Lineage: cellular organisms; Bacteria; Pseudomonadati; Pseudomonadota; Betaproteobacteria; Burkholderiales; Burkholderiaceae; Ralstonia; species complex; Ralstonia solanacearum
Glycoside Hydrolases (GH) in 46 proteins; GlycosylTransferases (GT) in 35 proteins; Polysaccharide Lyases (PL) in 2 proteins; Carbohydrate Esterases (CE) in 6 proteins; Carbohydrate-Binding Modules (CBM) in 12 proteins

GH3 (2): CFM90_09910 [AZU56496.1]; CFM90_12005 [AZU56857.1]
GH5 (1): CFM90_21880 [AZU58840.1]
GH6+CBM2 (1): CFM90_19860 [AZU59581.1]
GH13 (2): CFM90_21425 (TreS) [AZU58762.1]; CFM90_21450 (TreY) [AZU58767.1]
GH15 (1): CFM90_07220 [AZU56042.1]
GH18+CBM5 (1): CFM90_21240 [AZU58734.1]
GH23 (6): CFM90_01230 [AZU57948.1]; CFM90_10370 [AZU56581.1]; CFM90_18225 [AZU58209.1]; CFM90_15550 [AZU58153.1]; CFM90_03520 [AZU55382.1]; CFM90_12310 [AZU56911.1]
GH23+CBM50 (1): CFM90_05490 [AZU55743.1]
GH24 (2): CFM90_10815 [AZU56658.1]; CFM90_11220 [AZU58080.1]
GH28 (3): CFM90_06575 [AZU55930.1]; CFM90_18390 [AZU59552.1]; CFM90_18630 [AZU58279.1]
GH31 (1): CFM90_09825 [AZU56483.1]
GH32 (1): CFM90_24075 [AZU59228.1]
GH37 (1): CFM90_21230 [AZU58732.1]
GH73 (1): CFM90_20860 [AZU58666.1]
GH77 (1): CFM90_21445 (MalQ) [AZU58766.1]
GH102 (1): CFM90_00900 [AZU54912.1]
GH103 (2): CFM90_24300 [AZU59269.1]; CFM90_10590 (MltB) [AZU56620.1]
GH135 (1): CFM90_22305 [AZU58912.1]
GH166+CE21 (2): CFM90_03595 [AZU55394.1]; CFM90_17345 [AZU58182.1]
GH186 (3): CFM90_18035 [AZU57916.1]; CFM90_00735 (MdoG) [AZU54883.1]; CFM90_21315 [AZU58744.1]
GH191 (1): CFM90_03750 [AZU55425.1]
GHnc (5): CFM90_24160 [AZU59242.1]; CFM90_18590 [AZU58272.1]; CFM90_26085 [AZU59703.1]; CFM90_00790 [AZU54893.1]; CFM90_06705 [AZU58007.1]
GHnc+GH13 (1): CFM90_21420 [AZU58761.1]
GT1 (1): CFM90_01810 [AZU55070.1]
GT2 (11): CFM90_12435 [AZU56931.1]; CFM90_00730 [AZU54882.1]; CFM90_03955 [AZU55463.1]; CFM90_03960 [AZU55464.1]; CFM90_12425 [AZU56930.1]; CFM90_13700 [AZU57157.1]; CFM90_03950 [AZU55462.1]; CFM90_08205 [AZU56207.1]; CFM90_21175 (PgaC) [AZU58722.1]; CFM90_20780 [AZU59597.1]; CFM90_20675 [AZU58633.1]
GT4 (4): CFM90_03620 [AZU55399.1]; CFM90_25495 [AZU59471.1]; CFM90_04590 [AZU55578.1]; CFM90_25475 [AZU59467.1]
GT5 (1): CFM90_21415 [AZU58760.1]
GT9 (3): CFM90_13010 (WaaF) [AZU57032.1]; CFM90_12405 (WaaC) [AZU56926.1]; CFM90_19595 (WaaC) [AZU58449.1]
GT19 (1): CFM90_07435 [AZU56076.1]
GT20 (2): CFM90_19125 (OtsA) [AZU58366.1]; CFM90_25030 (OtsA) [AZU59387.1]
GT28 (1): CFM90_01080 (MurG) [AZU54942.1]
GT30 (1): CFM90_12400 [AZU56925.1]
GT32 (1): CFM90_20670 [AZU58632.1]
GT51 (2): CFM90_01430 (MtgA) [AZU55004.1]; CFM90_00380 [AZU54817.1]
GT83 (2): CFM90_24535 [AZU59657.1]; CFM90_08190 [AZU56204.1]
GT104 (1): CFM90_09900 [AZU56495.1]
GT119 (2): CFM90_01075 (FtsW) [AZU54941.1]; CFM90_15680 [AZU57507.1]
GT121 (1): CFM90_03945 [AZU55461.1]
GT122 (1): CFM90_12430 [AZU58103.1]
PL3 (1): CFM90_01435 [AZU55005.1]
PLnc (1): CFM90_25490 [AZU59470.1]
CE4 (1): CFM90_04405 [AZU55544.1]
CE4+GH153 (1): CFM90_21180 (PgaB) [AZU58723.1]
CE8 (1): CFM90_21960 [AZU58855.1]
CE11 (1): CFM90_01115 [AZU54949.1]
CBM32 (1): CFM90_21220 [AZU58730.1]
CBM48+GH13 (3): CFM90_21440 (TreZ) [AZU58765.1]; CFM90_21435 (GlgX) [AZU58764.1]; CFM90_21430 [AZU58763.1]
CBM50 (4): CFM90_09865 [AZU56491.1]; CFM90_04265 [AZU55518.1]; CFM90_15650 [AZU57501.1]; CFM90_08790 [AZU56309.1]
CBM63 (1): CFM90_11765 [AZU56812.1]